Organism: Chondrus crispus
Source: MapMan bin assignment (Mercator4 X4, Ensembl Plants 39)

Genes assigned to this bin (1):
- CHC_T00010146001 (putative ATP synthase protein)

MapMan bin: Photosynthesis > photophosphorylation > ATP synthase complex > assembly > CGL160 factor
Identifier: 1.1.9.3.1
Parent bin: Photosynthesis > photophosphorylation > ATP synthase complex > assembly
